# Leucine Biosynthesis (SMP0392717)

Organism: Escherichia coli str. K-12 substr. MG1655
Category: Metabolite Pathway / Metabolic
Propagated by homology from SMP0000831

## Description
Leucine biosynthesis involves a five-step conversion process starting with the valine precursor 2-keto-isovalerate interacting with acetyl-CoA and water through a 2-isopropylmalate synthase resulting in Coenzyme A, hydrogen Ion and 2-isopropylmalic acid. The latter compound reacts with isopropylmalate isomerase which dehydrates the compound resulting in a Isopropylmaleate. This compound reacts with water through a isopropylmalate isomerase resulting in 3-isopropylmalate. This compound interacts with a NAD-driven D-malate / 3-isopropylmalate dehydrogenase results in 2-isopropyl-3-oxosuccinate. This compound interacts spontaneously with hydrogen resulting in the release of carbon dioxide and ketoleucine. Ketoleucine interacts in a reversible reaction with L-glutamic acid through a branched-chain amino-acid aminotransferase resulting in Oxoglutaric acid and L-leucine. L-leucine can then be exported outside the cytoplasm through a transporter: L-amino acid efflux transporter. In the final step, ketoleucine can be catalyzed to form L-leucine by branched-chain amino-acid aminotransferase (IlvE) and tyrosine aminotransferase (TryB). L-Glutamic acid can also be transformed into oxoglutaric acid by these two enzymes. Tyrosine aminotransferase can be suppressed by lecuine, and inhibited by 2-keto-isovarlerate and its end product, tyrosine. 2-ketoisocaproate can not be introduced if 2-keto-isovarlerate inhibit TyrB and IlvE is absent.

## Reactions among these elements
1. 2-Isopropyl-3-oxosuccinate + Hydrogen Ion => Carbon dioxide + Ketoleucine

## Genes in the diagram
yceB, ICJKHHIM_00114, ICJKHHIM_00131, traC, ICJKHHIM_00060

## Compounds and other labels in the diagram
2-Isopropyl-3-oxosuccinate; 2-Isopropylmalic acid; 3-Isopropylmalate; 3-Methyl-2-oxovaleric acid; Acetyl-CoA; Carbon dioxide; Coenzyme A; Hydrogen Ion; Isopropylmaleate; Ketoleucine; L-Glutamic acid; L-Leucine; NAD; NADH; Oxoglutaric acid; Water